Organism: Rattus norvegicus

Inferred computationally, by protein orthology, from the curated human pathway; names of forms and residue numbers follow that pathway's proteins.

Steps in order:

Step 1: UPF1 binds an mRNP with a termination codon preceding an Exon Junction Complex
Equation: Translated mRNA Complex with Premature Termination Codon Preceding Exon Junction + SMG1:SMG8:SMG9 Complex + UPF1 → SMG1:UPF1:EJC:Translated mRNP
Takes place in: cytosol
Where:
  Translated mRNA Complex with Premature Termination Codon Preceding Exon Junction = complex of mRNA Complex with a Premature Termination Codon Preceding an Exon Junction, Ghost homologue of tRNA, Exon Junction:UPF2:UPF3 Complex, eRF3:GDP, ETF1, 80S ribosome
  mRNA Complex with a Premature Termination Codon Preceding an Exon Junction = complex of PABPC1, M0RD03, Cap Binding Complex (CBC), mRNA with premature termination codon preceding exon junction
  Cap Binding Complex (CBC) = complex of NCBP1, NCBP2
  Exon Junction:UPF2:UPF3 Complex = complex of UPF2, Core Exon Junction Complex (Core EJC), RNPS1, UPF3
  Core Exon Junction Complex (Core EJC) = complex of Magoh-Y14 complex, CASC3, EIF4A3(2-411)
  Magoh-Y14 complex = complex of RBM8A, MAGOH,MAGOHB
  MAGOH,MAGOHB = any of MAGOH, MAGOHB
  UPF3 = any of UPF3A, UPF3B
  eRF3:GDP = complex of GDP, eRF3
  eRF3 = any of GSPT1, GSPT2
  80S ribosome = complex of 60S ribosomal complex, 40S ribosomal complex
  60S ribosomal complex = complex of Rpl30, RPL34, Homologues of RPL37, Homologues of RPL9, Homologues of RPL12, RPL27, RPL5, Homologues of RPL35A, Ubc(77-128), RPL7, Ghost homologue of 28S rRNA, RPL14, RPL13A, RPL6, RPLP2, Ghost homologue of 5.8S rRNA, RPL28, RPL11, RPL18, RPLP1, RPL18A, RPL3,RPL3L, RPL19, RPLP0, Ghost homologue of RPL41, RPL36A,RPL36AL, RPL10A, RPL23A, RPL13, RPL4, Ghost homologue of RPL37A, RPL15, Homologues of RPL36, RPL23, RPL24, RPL26, Homologues of RPL7A, LOC134480579, Homologues of RPL29, RPL17, RPL35, RPL38, Homologues of RPL31, RPL39,RPL39L, Ghost homologue of 5S rRNA, RPL8, RPL10,RPL10L, RPL22,RPL22L1, RPL32, RPL27A(2-148)
  Homologues of RPL37 = any of RPL37 (Rpl37l4), RPL37
  Homologues of RPL9 = any of A0A0G2JXD0, RPL9
  Homologues of RPL12 = any of Rpl12-ps1, RPL12
  Homologues of RPL35A = any of RPL35A (Rpl35al8), Rpl35al8
  RPL3,RPL3L = any of RPL3, RPL3L
  RPL36A,RPL36AL = any of RPL36A, Homologues of RPL36AL
  Homologues of RPL36AL = any of A0A8I6A205, Rpl36al1 (Rpl36al-ps5), LOC100910714, Rpl36a
  Homologues of RPL36 = any of Rpl36l3, Rpl36l5, RPL36
  Homologues of RPL7A = any of AABR07072440.1, LOC134486107
  Homologues of RPL29 = any of D3ZIV1, LOC120093247, RPL29
  Homologues of RPL31 = any of Rpl31l15, RPL31
  RPL39,RPL39L = any of RPL39, Rpl39l1
  RPL10,RPL10L = any of RPL10, A0A8I6G4V0
  RPL22,RPL22L1 = any of RPL22, RPL22L1 homologue B2RZD5
  40S ribosomal complex = complex of RPS19, RPS25, RPS29, RPS9, RPS16, RPSA, A0A8I5ZX29, RPS28, Uba52(77-156), RPS6, RPS14, Homologues of RPS7, Homologues of RPS26, RPS15A, RPS23, RPS4X,RPS4Y1,RPS4Y2, RPS27,RPS27L, RPS24, FAU, RPS2(1-293), Ghost homologue of 18S rRNA, RPS17, RPS18, RPS10, RPS3, RPS21, RPS20, RPS8, RPS11, RPS13, RPS5, RPS3A, RPS15
  Homologues of RPS7 = any of RPS7 (Rps7-ps23), RPS7
  Homologues of RPS26 = any of RPS26 (Rps26l6), RPS26
  RPS4X,RPS4Y1,RPS4Y2 = any of RPS4X, Homologues of RPS4Y1
  Homologues of RPS4Y1 = any of Rps4x-ps13, Rps4x
  RPS27,RPS27L = any of RPS27, RPS27L
  SMG1:SMG8:SMG9 Complex = complex of SMG1, SMG8, SMG9
  SMG1:UPF1:EJC:Translated mRNP = complex of Translated mRNA Complex with Premature Termination Codon Preceding Exon Junction, SMG1:SMG8:SMG9 Complex, UPF1
Evidence (PubMed): 19359157, 17803942, 17352659, 17363904, 20691628, 19417104, 21419344, 19503078, 16186820, 18066079, 12718880, 19909264, 19859661, 20479275, 19556969, 18423202, 11546874, 14973490, 18524595, 16601204, 16452507, 16209946, 11551508, 15034551, 11532962, 18657639, 18256688, 19478851
Leads to: step 2

Step 2: SMG1 phosphorylates UPF1 (enhanced by Exon Junction Complex)
Equation: SMG1:UPF1:EJC:Translated mRNP + 4 ATP → SMG1:Phosphorylated UPF1:EJC:Translated mRNP + 4 ADP
Takes place in: cytosol
Enzyme or catalyst: SMG1:UPF1:EJC:Translated mRNP, protein serine/threonine kinase activity (active unit: SMG1) (EC 2.7.11.-)
Where:
  SMG1:Phosphorylated UPF1:EJC:Translated mRNP = complex of Translated mRNA Complex with Premature Termination Codon Preceding Exon Junction, p-4S-UPF1, SMG1:SMG8:SMG9 Complex
  p-4S-UPF1: with O-phospho-L-serine at 1089, O-phospho-L-serine at 1107, O-phospho-L-serine at 1084, O-phospho-L-serine at 1127
Evidence (PubMed): 19359157, 11544179, 20817927, 19417104, 14636577, 11331269, 16452507
Leads to: step 3

Step 3: p-4S-UPF1 recruits SMG5, SMG7, SMG6, PNRC2, DCP1A, and PP2A
Equation: DCP1A + SMG5 + PNRC2 + SMG1:Phosphorylated UPF1:EJC:Translated mRNP + SMG6 + PP2A (Aalpha:B55alpha:Calpha) + SMG7 → Phosphorylated UPF1:SMG5:SMG7:SMG6:PP2A:Translated mRNP
Takes place in: cytosol
Where:
  PP2A (Aalpha:B55alpha:Calpha) = complex of PPP2CA, Ppp2r1a, Ppp2r2a
  Phosphorylated UPF1:SMG5:SMG7:SMG6:PP2A:Translated mRNP = complex of p-4S-UPF1, Translated mRNA Complex with Premature Termination Codon Preceding Exon Junction, SMG5, UPF3A, SMG6, PP2A (Aalpha:B55alpha:Calpha), SMG7
Evidence (PubMed): 15546618, 19150429, 23085078, 15721257, 17053788, 19060897, 17893241, 12554878, 14636577, 23234702, 20930030, 20023408, 18423202
Leads to: step 4

Step 4: SMG6 hydrolyzes mRNA with premature termination codon
Equation: Phosphorylated UPF1:SMG5:SMG7:SMG6:PP2A:Translated mRNP → mRNA Cleaved by SMG6
Takes place in: cytosol
Enzyme or catalyst: Phosphorylated UPF1:SMG5:SMG7:SMG6:PP2A:Translated mRNP, RNA endonuclease activity (active unit: SMG6)
Where:
  mRNA Cleaved by SMG6 = complex of p-4S-UPF1, PABPC1, SMG5, M0RD03, 5' Fragment of Cleaved mRNA, Cap Binding Complex (CBC), SMG6, PP2A (Aalpha:B55alpha:Calpha), 3' Fragment of Cleaved mRNA, SMG7
Evidence (PubMed): 19060897, 18974281, 17053788
Leads to: step 5

Step 5: Decay of mRNA in SMG6:SMG5:SMG7:mRNA complex
Equation: mRNA Cleaved by SMG6 → PABPC1 + SMG5 + M0RD03 + Cap Binding Complex (CBC) + SMG6 + PP2A (Aalpha:B55alpha:Calpha) + SMG7 + UPF1
Takes place in: cytosol
Positive regulators: PP2A (Aalpha:B55alpha:Calpha) | p-4S-UPF1
Evidence (PubMed): 16284618, 15546618, 18974281, 21145460, 12417715, 14742663, 14527413, 19060897, 12554878, 19859661, 12832468, 14636577, 20930030, 20023408

Participating genes (125): A0A0G2JXD0, A0A8I5ZX29, A0A8I6A205, A0A8I6G4V0, AABR07072440.1, B2RZD5, Casc3, D3ZIV1, Dcp1a, Eif4a3, Etf1, Fau, Gspt1, Gspt2, LOC100910714, LOC120093247, LOC134480579, LOC134486107, M0RD03, Magoh, Magohb, Ncbp1, Ncbp2, Pabpc1, Pnrc2, Ppp2ca, Ppp2r1a, Ppp2r2a, Rbm8a, Rnps1, Rpl10, Rpl10a, Rpl11, Rpl12, Rpl12-ps1, Rpl13, Rpl13a, Rpl14, Rpl15, Rpl17, Rpl18, Rpl18a, Rpl19, Rpl22, Rpl23, Rpl23a, Rpl24, Rpl26, Rpl27, Rpl27a, Rpl28, Rpl29, Rpl3, Rpl30, Rpl31, Rpl31l15, Rpl32, Rpl34, Rpl35, Rpl35al8, Rpl36, Rpl36a, Rpl36al-ps5, Rpl36l3, Rpl36l5, Rpl37, Rpl37l4, Rpl38, Rpl39, Rpl39l1, Rpl3l, Rpl4, Rpl5, Rpl6, Rpl7, Rpl8, Rpl9, Rplp0, Rplp1, Rplp2, Rps10, Rps11, Rps13, Rps14, Rps15, Rps15a, Rps16, Rps17, Rps18, Rps19, Rps2, Rps20, Rps21, Rps23, Rps24, Rps25, Rps26, Rps26l6, Rps27, Rps27l, Rps28, Rps29, Rps3, Rps3a, Rps4x, Rps4x-ps13, Rps5, Rps6, Rps7, Rps7-ps23, Rps8, Rps9, Rpsa, Smg1, Smg5, Smg6, Smg7, Smg8, Smg9, Uba52, Ubc, Upf1, Upf2, Upf3a, Upf3b

Pathway: Nonsense Mediated Decay (NMD) enhanced by the Exon Junction Complex (EJC)
Reactome R-RNO-975957

Part of: Nonsense-Mediated Decay (NMD)

Evidence (PubMed): 19410547, 19359157, 17531985, 20795950, 21496649, 19859661, 17352659, 17671086